Organism: Erigeron canadensis
Source: MapMan bin assignment (PLAZA 5.0)

Genes assigned to this bin (1):
- ECA232G2652

MapMan bin: RNA processing > pre-mRNA splicing > U2-type-intron-specific major spliceosome > U2 small nuclear ribonucleoprotein particle (snRNP) > splicing factor 3A complex > component SF3A3
Identifier: 16.2.1.2.3.3
Parent bin: RNA processing > pre-mRNA splicing > U2-type-intron-specific major spliceosome > U2 small nuclear ribonucleoprotein particle (snRNP) > splicing factor 3A complex
